Pathway: Aminoacyl-tRNA biosynthesis - Dolichospermum compactum
KEGG pathway dcm00970
Organism: Dolichospermum compactum (Prokaryotes > Bacteria > Cyanobacteriota > Dolichospermum)
The steps and any description are KEGG's general ones. This genome's genes are matched to them by orthology.
Only part of this genome's gene assignments is listed here.
Class: Genetic Information Processing > Translation

Reactions
- L-Tyrosine => L-Tyrosyl-tRNA(Tyr). ATP + L-Tyrosine + tRNA(Tyr) <=> AMP + Diphosphate + L-Tyrosyl-tRNA(Tyr) (R02918, EC 6.1.1.1). Catalysed by tyrosyl-tRNA synthetase: NIES806_28000.
- L-Alanine => L-Alanyl-tRNA. ATP + L-Alanine + tRNA(Ala) <=> AMP + Diphosphate + L-Alanyl-tRNA (R03038, EC 6.1.1.7). Catalysed by alanyl-tRNA synthetase: NIES806_33730.
- L-Arginine => L-Arginyl-tRNA(Arg). ATP + L-Arginine + tRNA(Arg) <=> AMP + Diphosphate + L-Arginyl-tRNA(Arg) (R03646, EC 6.1.1.19). Catalysed by arginyl-tRNA synthetase: NIES806_03080.
- L-Asparagine => L-Asparaginyl-tRNA(Asn). ATP + L-Asparagine + tRNA(Asn) <=> AMP + Diphosphate + L-Asparaginyl-tRNA(Asn) (R03648, EC 6.1.1.22). Catalysed by asparaginyl-tRNA synthetase: NIES806_04830.
- L-Asparaginyl-tRNA(Asn) => L-Aspartyl-tRNA(Asn). L-Asparaginyl-tRNA(Asn) + L-Glutamate + Orthophosphate + ADP <=> L-Aspartyl-tRNA(Asn) + L-Glutamine + ATP + H2O (R04212, EC 6.3.5.6). Catalysed by aspartyl-tRNA(Asn)/glutamyl-tRNA(Gln) amidotransferase subunit A: NIES806_22420, NIES806_28870; aspartyl-tRNA(Asn)/glutamyl-tRNA(Gln) amidotransferase subunit B: NIES806_27130; aspartyl-tRNA(Asn)/glutamyl-tRNA(Gln) amidotransferase subunit C: NIES806_37710.
- L-Cysteine => L-Cysteinyl-tRNA(Cys). ATP + L-Cysteine + tRNA(Cys) <=> AMP + Diphosphate + L-Cysteinyl-tRNA(Cys) (R03650, EC 6.1.1.16). Catalysed by cysteinyl-tRNA synthetase: NIES806_34870.
- Glutaminyl-tRNA => L-Glutamyl-tRNA(Gln). Glutaminyl-tRNA + L-Glutamate + Orthophosphate + ADP <=> L-Glutamyl-tRNA(Gln) + L-Glutamine + ATP + H2O (R03905, EC 6.3.5.7). Catalysed by aspartyl-tRNA(Asn)/glutamyl-tRNA(Gln) amidotransferase subunit A: NIES806_22420, NIES806_28870; aspartyl-tRNA(Asn)/glutamyl-tRNA(Gln) amidotransferase subunit B: NIES806_27130; aspartyl-tRNA(Asn)/glutamyl-tRNA(Gln) amidotransferase subunit C: NIES806_37710.
- Glycine => Glycyl-tRNA(Gly). ATP + Glycine + tRNA(Gly) <=> AMP + Diphosphate + Glycyl-tRNA(Gly) (R03654, EC 6.1.1.14). Catalysed by glycyl-tRNA synthetase alpha chain: NIES806_37800; glycyl-tRNA synthetase beta chain: glyS (NIES806_28560).
- L-Histidine => L-Histidyl-tRNA(His). ATP + L-Histidine + tRNA(His) <=> AMP + Diphosphate + L-Histidyl-tRNA(His) (R03655, EC 6.1.1.21). Catalysed by histidyl-tRNA synthetase: NIES806_41670.
- L-Isoleucine => L-Isoleucyl-tRNA(Ile). ATP + L-Isoleucine + tRNA(Ile) <=> AMP + Diphosphate + L-Isoleucyl-tRNA(Ile) (R03656, EC 6.1.1.5). Catalysed by isoleucyl-tRNA synthetase: NIES806_19150.
- L-Leucine => L-Leucyl-tRNA. ATP + L-Leucine + tRNA(Leu) <=> AMP + Diphosphate + L-Leucyl-tRNA (R03657, EC 6.1.1.4). Catalysed by leucyl-tRNA synthetase: NIES806_16420.
- L-Lysine => L-Lysyl-tRNA. ATP + L-Lysine + tRNA(Lys) <=> AMP + Diphosphate + L-Lysyl-tRNA (R03658, EC 6.1.1.6). Catalysed by lysyl-tRNA synthetase, class I: NIES806_02310.
- L-Methionine => L-Methionyl-tRNA. ATP + L-Methionine + tRNA(Met) <=> AMP + Diphosphate + L-Methionyl-tRNA (R03659, EC 6.1.1.10). Catalysed by methionyl-tRNA synthetase: NIES806_08470.
- L-Methionyl-tRNA + 10-Formyltetrahydrofolate <=> Tetrahydrofolate + N-Formylmethionyl-tRNA (R03940, EC 2.1.2.9). Catalysed by methionyl-tRNA formyltransferase: NIES806_41260.
- L-Phenylalanine => L-Phenylalanyl-tRNA(Phe). ATP + L-Phenylalanine + tRNA(Phe) <=> AMP + Diphosphate + L-Phenylalanyl-tRNA(Phe) (R03660, EC 6.1.1.20). Catalysed by phenylalanyl-tRNA synthetase alpha chain: NIES806_07710; phenylalanyl-tRNA synthetase beta chain: NIES806_01270.
- L-Proline => L-Prolyl-tRNA(Pro). ATP + L-Proline + tRNA(Pro) <=> AMP + Diphosphate + L-Prolyl-tRNA(Pro) (R03661, EC 6.1.1.15). Catalysed by prolyl-tRNA synthetase: NIES806_13070, NIES806_13190.
- L-Serine => L-Seryl-tRNA(Ser). ATP + L-Serine + tRNA(Ser) <=> AMP + Diphosphate + L-Seryl-tRNA(Ser) (R03662, EC 6.1.1.11). Catalysed by seryl-tRNA synthetase: NIES806_27270.
- L-Threonine => L-Threonyl-tRNA(Thr). ATP + L-Threonine + tRNA(Thr) <=> AMP + Diphosphate + L-Threonyl-tRNA(Thr) (R03663, EC 6.1.1.3). Catalysed by threonyl-tRNA synthetase: NIES806_05260, NIES806_07990.
- L-Tryptophan => L-Tryptophanyl-tRNA(Trp). ATP + L-Tryptophan + tRNA(Trp) <=> AMP + Diphosphate + L-Tryptophanyl-tRNA(Trp) (R03664, EC 6.1.1.2). Catalysed by tryptophanyl-tRNA synthetase: NIES806_41570.
- L-Valine => L-Valyl-tRNA(Val). ATP + L-Valine + tRNA(Val) <=> AMP + Diphosphate + L-Valyl-tRNA(Val) (R03665, EC 6.1.1.9). Catalysed by valyl-tRNA synthetase: NIES806_18110.
- L-Aspartate => L-Aspartyl-tRNA(Asp). tRNA(Asp) + L-Aspartate + ATP <=> L-Aspartyl-tRNA(Asp) + Diphosphate + AMP (R05577, EC 6.1.1.12). Catalysed by aspartyl-tRNA synthetase: NIES806_47640.
- L-Glutamate => L-Glutamyl-tRNA(Glu). tRNA(Glu) + L-Glutamate + ATP <=> L-Glutamyl-tRNA(Glu) + Diphosphate + AMP (R05578, EC 6.1.1.17). Catalysed by glutamyl-tRNA synthetase: gltX (NIES806_44260).
- L-Serine => L-Seryl-tRNA(Sec). ATP + L-Serine + tRNA(Sec) <=> AMP + Diphosphate + L-Seryl-tRNA(Sec) (R08218, EC 6.1.1.11). Catalysed by seryl-tRNA synthetase: NIES806_27270.

Other genes on the map
- NIES806_07090: tRNA-Glu [K14224]
